Ubiquinone and other terpenoid-quinone biosynthesis - Bifidobacterium dentium Bd1
KEGG pathway bde00130
Organism: Bifidobacterium dentium Bd1 (Prokaryotes > Bacteria > Actinomycetota > Bifidobacterium)
The steps and any description are KEGG's general ones. This genome's genes are matched to them by orthology.
Class: Metabolism > Metabolism of cofactors and vitamins

Reactions
* Isochorismate => 2-Succinyl-5-enolpyruvyl-6-hydroxy-3-cyclohexene-1-carboxylate. Isochorismate + 2-Oxoglutarate <=> 2-Succinyl-5-enolpyruvyl-6-hydroxy-3-cyclohexene-1-carboxylate + CO2 (R08165, EC 2.2.1.9). Catalysed by 2-succinyl-5-enolpyruvyl-6-hydroxy-3-cyclohexene-1-carboxylate synthase: menD (BDP_1868).
* 1,4-Dihydroxy-2-naphthoate + all-trans-Polyprenyl diphosphate => Demethylmenaquinol. all-trans-Polyprenyl diphosphate + 1,4-Dihydroxy-2-naphthoate <=> Demethylmenaquinol + Diphosphate + CO2 (R10757, EC 2.5.1.74). Catalysed by 1,4-dihydroxy-2-naphthoate polyprenyltransferase: menA (BDP_0515).
* 6-Amino-6-deoxyfutalosine => Futalosine. 6-Amino-6-deoxyfutalosine + H2O <=> Futalosine + Ammonia (R10695, EC 3.5.4.40). Catalysed by aminodeoxyfutalosine deaminase: BDP_0473.
* Phylloquinone => Phylloquinol. Phylloquinone + NADH + H+ <=> Phylloquinol + NAD+ (R03816, EC 1.6.5.2). Catalysed by NAD(P)H dehydrogenase (quinone): nmrA (BDP_1700).
* Menaquinone => Menaquinol. Menaquinone + H+ + NADH <=> Menaquinol + NAD+ (R02964, EC 1.6.5.2). Catalysed by NAD(P)H dehydrogenase (quinone): nmrA.
